L-proline biosynthesis in Parenemella sanctibonifatiensis

Class: Amino-acid biosynthesis. Proteins placed by automatic annotation (unreviewed entries).

Sub-pathway: L-glutamate 5-semialdehyde from L-glutamate
Step 1 of 2: glutamate 5-kinase (EC 2.7.2.11). Genes: proB (CGZ91_00555, A0A255EKH0)
  L-glutamate + ATP = L-glutamyl 5-phosphate + ADP [RHEA:14877]
Step 2 of 2: glutamate-5-semialdehyde dehydrogenase (EC 1.2.1.41). Genes: proA (CGZ91_00535, A0A255ER18)
  L-glutamate 5-semialdehyde + phosphate + NADP(+) = L-glutamyl 5-phosphate + NADPH + H(+) [RHEA:19541]

Sub-pathway: L-proline from L-glutamate 5-semialdehyde
Step 1 of 1: pyrroline-5-carboxylate reductase (EC 1.5.1.2). Genes: proC (CGZ91_03460, A0A255EMW2)
  L-proline + NADP(+) = (S)-1-pyrroline-5-carboxylate + NADPH + 2 H(+) [RHEA:14109]
  L-proline + NAD(+) = (S)-1-pyrroline-5-carboxylate + NADH + 2 H(+) [RHEA:14105]
